Organism: Mycolicibacterium sarraceniae. Proteins placed by automatic annotation (unreviewed entries).

Sub-pathway: (R)-pantoate from 3-methyl-2-oxobutanoate
Step 1 of 2: 3-methyl-2-oxobutanoate hydroxymethyltransferase (EC 2.1.2.11). Genes: panB (MSAR_35440, A0A7I7SUD8)
  (6R)-5,10-methylene-5,6,7,8-tetrahydrofolate + 3-methyl-2-oxobutanoate + H2O = 2-dehydropantoate + (6S)-5,6,7,8-tetrahydrofolate [RHEA:11824]

Sub-pathway: beta-alanine from L-aspartate
Step 1 of 1: aspartate 1-decarboxylase (EC 4.1.1.11). Genes: panD (MSAR_11350, A0A7I7SP49)
  L-aspartate + H(+) = beta-alanine + CO2 [RHEA:19497]

Sub-pathway: (R)-pantothenate from (R)-pantoate and beta-alanine
Step 1 of 1: pantoate--beta-alanine ligase (AMP-forming) (EC 6.3.2.1). Genes: panC (MSAR_11360, A0A7I7SN67)
  (R)-pantoate + beta-alanine + ATP = (R)-pantothenate + AMP + diphosphate + H(+) [RHEA:10912]

Pathway: (R)-pantothenate biosynthesis (cofactor biosynthesis) in Mycolicibacterium sarraceniae.
